Hydrogen sulfide biosynthesis in Kluyvera cryocrescens

Class: Sulfur metabolism. Proteins placed by automatic annotation (unreviewed entries).

Sub-pathway: sulfite from sulfate
Step 1 of 3: sulfate adenylyltransferase (EC 2.7.7.4). Genes: cysD (NCTC12993_02645, A0A485AP77)
  sulfate + ATP + H(+) = adenosine 5'-phosphosulfate + diphosphate [RHEA:18133]
Step 1 of 3: sulfate adenylyltransferase (EC 2.7.7.4); adenylyl-sulfate kinase (EC 2.7.1.25). Genes: cysN (NCTC12993_02646, A0A485B430)
  sulfate + ATP + H(+) = adenosine 5'-phosphosulfate + diphosphate [RHEA:18133]
  adenosine 5'-phosphosulfate + ATP = 3'-phosphoadenylyl sulfate + ADP + H(+) [RHEA:24152]
Step 3 of 3: phosphoadenylyl-sulfate reductase (thioredoxin) (EC 1.8.4.8). Genes: cysH (NCTC12993_02634, A0A485AP62)
  [thioredoxin]-disulfide + sulfite + adenosine 3',5'-bisphosphate + 2 H(+) = [thioredoxin]-dithiol + 3'-phosphoadenylyl sulfate [RHEA:11724]
